trehalose degradation III

Organism: Solanum tuberosum
Source: PotatoCyc_SGN Gramene table (computationally predicted pathway/genome database)

Reactions in order:
1. phosphate + α,α-trehalose 6-phosphate => β-D-glucose 6-phosphate + β-D-glucopyranose 1-phosphate (EC 2.4.1.216; 2.4.1.216-RXN)
   no enzyme is linked to this step in the database
2. β-D-glucopyranose 1-phosphate <=> β-D-glucose 6-phosphate (EC 5.4.2.6; BETA-PHOSPHOGLUCOMUTASE-RXN)
   enzyme: BETA-PHOSPHOGLUCOMUTASE, encoded by SGNU282404

Genes (1): SGNU282404

Identifier: PWY-2721
Pathway class: Trehalose Degradation
Evidence in the reference record: experimental
